Regulon: LOC101513681 targets
Species: Cicer arietinum
Database: PlantRegMap
Product: uncharacterized LOC101513681
Method: promoter scan with the factor's binding motif, no further support

Genes with the motif in their promoter (764):
HP3, LOC101488240, LOC101488312, LOC101488343, LOC101488472, LOC101488492, LOC101488532, LOC101488541, LOC101488595, LOC101488705, LOC101488741, LOC101488784, LOC101488793, LOC101488803, LOC101488813, LOC101488854, LOC101488887, LOC101488961, LOC101489017, LOC101489018, LOC101489055, LOC101489072, LOC101489092, LOC101489138, LOC101489155,
LOC101489209, LOC101489225, LOC101489260, LOC101489310, LOC101489318, LOC101489352, LOC101489358, LOC101489430, LOC101489433, LOC101489552, LOC101489572, LOC101489627, LOC101489635, LOC101489723, LOC101489872, LOC101489899, LOC101489929, LOC101489969, LOC101490150, LOC101490212, LOC101490259, LOC101490270, LOC101490278, LOC101490301, LOC101490311,
LOC101490371, LOC101490420, LOC101490427, LOC101490431, LOC101490442, LOC101490466, LOC101490624, LOC101490641, LOC101490643, LOC101490659, LOC101490708, LOC101490808, LOC101490809, LOC101490852, LOC101490897, LOC101490933, LOC101490966, LOC101490978, LOC101490987, LOC101491063, LOC101491096, LOC101491122, LOC101491236, LOC101491243, LOC101491330,
LOC101491414, LOC101491441, LOC101491568, LOC101491615, LOC101491637, LOC101491677, LOC101491714, LOC101491912, LOC101491916, LOC101491934, LOC101491965, LOC101491972, LOC101491987, LOC101491992, LOC101491998, LOC101492020, LOC101492096, LOC101492207, LOC101492212, LOC101492218, LOC101492219, LOC101492226, LOC101492239, LOC101492246, LOC101492265,
LOC101492489, LOC101492508, LOC101492541, LOC101492628, LOC101492725, LOC101492734, LOC101492761, LOC101492768, LOC101492788, LOC101492877, LOC101492880, LOC101492910, LOC101492911, LOC101492923, LOC101492962, LOC101492988, LOC101493087, LOC101493105, LOC101493124, LOC101493162, LOC101493196, LOC101493317, LOC101493346, LOC101493366, LOC101493420,
LOC101493603, LOC101493633, LOC101493635, LOC101493707, LOC101493718, LOC101493823, LOC101493843, LOC101493851, LOC101493872, LOC101493941, LOC101493947, LOC101493960, LOC101493973, LOC101494078, LOC101494111, LOC101494145, LOC101494159, LOC101494208, LOC101494210, LOC101494219, LOC101494225, LOC101494228, LOC101494250, LOC101494300, LOC101494326,
LOC101494389, LOC101494396, LOC101494399, LOC101494409, LOC101494446, LOC101494513, LOC101494547, LOC101494573, LOC101494733, LOC101494756, LOC101494873, LOC101494882, LOC101494918, LOC101494947, LOC101495018, LOC101495037, LOC101495083, LOC101495133, LOC101495248, LOC101495307, LOC101495359, LOC101495373, LOC101495433, LOC101495434, LOC101495473,
LOC101495503, LOC101495529, LOC101495596, LOC101495663, LOC101495690, LOC101495704, LOC101495760, LOC101495773, LOC101495831, LOC101495881, LOC101495913, LOC101495956, LOC101495988, LOC101496005, LOC101496027, LOC101496105, LOC101496143, LOC101496148, LOC101496156, LOC101496214, LOC101496233, LOC101496262, LOC101496280, LOC101496288, LOC101496316,
LOC101496399, LOC101496476, LOC101496519, LOC101496533, LOC101496544, LOC101496606, LOC101496627, LOC101496645, LOC101496664, LOC101496712, LOC101496753, LOC101496800, LOC101496820, LOC101496843, LOC101496856, LOC101496975, LOC101497034, LOC101497088, LOC101497106, LOC101497125, LOC101497178, LOC101497186, LOC101497210, LOC101497222, LOC101497405,
LOC101497420, LOC101497503, LOC101497540, LOC101497637, LOC101497644, LOC101497746, LOC101497787, LOC101497915, LOC101497930, LOC101498021, LOC101498103, LOC101498139, LOC101498149, LOC101498232, LOC101498266, LOC101498272, LOC101498377, LOC101498394, LOC101498415, LOC101498479, LOC101498485, LOC101498844, LOC101498951, LOC101498959, LOC101498987,
LOC101499023, LOC101499030, LOC101499095, LOC101499114, LOC101499262, LOC101499355, LOC101499390, LOC101499414, LOC101499424, LOC101499488, LOC101499489, LOC101499515, LOC101499523, LOC101499592, LOC101499617, LOC101499697, LOC101499714, LOC101499742, LOC101499765, LOC101499801, LOC101499865, LOC101499950, LOC101500048, LOC101500053, LOC101500069,
LOC101500176, LOC101500184, LOC101500212, LOC101500268, LOC101500292, LOC101500361, LOC101500365, LOC101500397, LOC101500561, LOC101500569, LOC101500592, LOC101500601, LOC101500615, LOC101500691, LOC101500692, LOC101500785, LOC101500790, LOC101500827, LOC101500851, LOC101500864, LOC101500879, LOC101500969, LOC101501058, LOC101501119, LOC101501140,
LOC101501156, LOC101501181, LOC101501193, LOC101501241, LOC101501251, LOC101501301, LOC101501514, LOC101501684, LOC101501686, LOC101501688, LOC101501733, LOC101501751, LOC101501916, LOC101501929, LOC101501991, LOC101502086, LOC101502131, LOC101502177, LOC101502195, LOC101502256, LOC101502279, LOC101502286, LOC101502348, LOC101502421, LOC101502620,
LOC101502631, LOC101502632, LOC101502693, LOC101502723, LOC101502728, LOC101502773, LOC101502816, LOC101502933, LOC101502949, LOC101502950, LOC101502957, LOC101502960, LOC101502995, LOC101503021, LOC101503056, LOC101503071, LOC101503191, LOC101503222, LOC101503254, LOC101503260, LOC101503264, LOC101503280, LOC101503282, LOC101503284, LOC101503306,
LOC101503316, LOC101503327, LOC101503350, LOC101503380, LOC101503401, LOC101503449, LOC101503474, LOC101503478, LOC101503495, LOC101503498, LOC101503548, LOC101503607, LOC101503619, LOC101503659, LOC101503673, LOC101503818, LOC101503826, LOC101503872, LOC101503938, LOC101503940, LOC101503993, LOC101504057, LOC101504128, LOC101504144, LOC101504199,
LOC101504278, LOC101504280, LOC101504298, LOC101504311, LOC101504371, LOC101504436, LOC101504437, LOC101504469, LOC101504478, LOC101504531, LOC101504647, LOC101504672, LOC101504759, LOC101504764, LOC101504801, LOC101504886, LOC101504954, LOC101505043, LOC101505084, LOC101505148, LOC101505153, LOC101505174, LOC101505217, LOC101505221, LOC101505259,
LOC101505262, LOC101505291, LOC101505313, LOC101505323, LOC101505367, LOC101505403, LOC101505442, LOC101505487, LOC101505494, LOC101505507, LOC101505536, LOC101505597, LOC101505612, LOC101505615, LOC101505621, LOC101505629, LOC101505638, LOC101505715, LOC101505734, LOC101505829, LOC101505889, LOC101505894, LOC101505901, LOC101506009, LOC101506020,
LOC101506052, LOC101506057, LOC101506068, LOC101506102, LOC101506149, LOC101506179, LOC101506180, LOC101506255, LOC101506260, LOC101506268, LOC101506294, LOC101506387, LOC101506393, LOC101506429, LOC101506443, LOC101506473, LOC101506487, LOC101506508, LOC101506512, LOC101506621, LOC101506689, LOC101506694, LOC101506742, LOC101506812, LOC101506816,
LOC101506844, LOC101506856, LOC101506901, LOC101506989, LOC101507018, LOC101507039, LOC101507085, LOC101507112, LOC101507153, LOC101507163, LOC101507166, LOC101507176, LOC101507177, LOC101507247, LOC101507308, LOC101507469, LOC101507473, LOC101507555, LOC101507589, LOC101507647, LOC101507650, LOC101507654, LOC101507656, LOC101507754, LOC101507844,
LOC101507883, LOC101507890, LOC101507927, LOC101507941, LOC101507947, LOC101507965, LOC101507990, LOC101508005, LOC101508122, LOC101508129, LOC101508130, LOC101508201, LOC101508213, LOC101508214, LOC101508255, LOC101508267, LOC101508274, LOC101508407, LOC101508419, LOC101508428, LOC101508435, LOC101508447, LOC101508524, LOC101508623, LOC101508771,
LOC101508795, LOC101508826, LOC101508838, LOC101508878, LOC101508929, LOC101508978, LOC101508993, LOC101509018, LOC101509038, LOC101509105, LOC101509116, LOC101509122, LOC101509185, LOC101509194, LOC101509265, LOC101509278, LOC101509429, LOC101509456, LOC101509459, LOC101509652, LOC101509665, LOC101509717, LOC101509731, LOC101509746, LOC101509829,
LOC101509833, LOC101509959, LOC101509970, LOC101510022, LOC101510073, LOC101510099, LOC101510136, LOC101510145, LOC101510247, LOC101510268, LOC101510277, LOC101510278, LOC101510331, LOC101510351, LOC101510359, LOC101510387, LOC101510449, LOC101510468, LOC101510523, LOC101510535, LOC101510599, LOC101510682, LOC101510722, LOC101510769, LOC101510836,
LOC101510985, LOC101510994, LOC101511011, LOC101511021, LOC101511025, LOC101511047, LOC101511175, LOC101511180, LOC101511245, LOC101511272, LOC101511306, LOC101511437, LOC101511442, LOC101511444, LOC101511467, LOC101511499, LOC101511538, LOC101511575, LOC101511609, LOC101511642, LOC101511676, LOC101511702, LOC101511706, LOC101511754, LOC101511816,
LOC101511817, LOC101511841, LOC101511865, LOC101511869, LOC101511891, LOC101511910, LOC101511948, LOC101511957, LOC101511967, LOC101512007, LOC101512085, LOC101512091, LOC101512161, LOC101512191, LOC101512215, LOC101512229, LOC101512242, LOC101512286, LOC101512329, LOC101512382, LOC101512484, LOC101512517, LOC101512602, LOC101512637, LOC101512638,
LOC101512654, LOC101512668, LOC101512723, LOC101512782, LOC101512787, LOC101512960, LOC101513026, LOC101513066, LOC101513081, LOC101513104, LOC101513191, LOC101513334, LOC101513361, LOC101513376, LOC101513454, LOC101513488, LOC101513569, LOC101513585, LOC101513599, LOC101513608, LOC101513625, LOC101513699, LOC101513710, LOC101513715, LOC101513757,
LOC101513795, LOC101513796, LOC101513845, LOC101513896, LOC101513913, LOC101513976, LOC101513977, LOC101514047, LOC101514072, LOC101514076, LOC101514080, LOC101514107, LOC101514248, LOC101514250, LOC101514355, LOC101514374, LOC101514389, LOC101514408, LOC101514449, LOC101514451, LOC101514510, LOC101514562, LOC101514595, LOC101514669, LOC101514704,
LOC101514820, LOC101514845, LOC101514958, LOC101515002, LOC101515009, LOC101515030, LOC101515054, LOC101515084, LOC101515105, LOC101515137, LOC101515163, LOC101515245, LOC101515254, LOC101515280, LOC101515315, LOC101515432, LOC101515483, LOC101515487, LOC101515492, LOC101515505, LOC101515549, LOC101515561, LOC101515667, LOC101515689, LOC101515764,
LOC101515776, LOC105851079, LOC105851092, LOC105851108, LOC105851134, LOC105851152, LOC105851154, LOC105851178, LOC105851204, LOC105851217, LOC105851223, LOC105851238, LOC105851248, LOC105851285, LOC105851355, LOC105851360, LOC105851367, LOC105851368, LOC105851369, LOC105851401, LOC105851405, LOC105851421, LOC105851440, LOC105851515, LOC105851535,
LOC105851536, LOC105851559, LOC105851562, LOC105851566, LOC105851567, LOC105851617, LOC105851630, LOC105851694, LOC105851826, LOC105851833, LOC105851869, LOC105851920, LOC105851950, LOC105851962, LOC105851999, LOC105852004, LOC105852034, LOC105852066, LOC105852087, LOC105852089, LOC105852095, LOC105852140, LOC105852160, LOC105852164, LOC105852230,
LOC105852242, LOC105852262, LOC105852287, LOC105852353, LOC105852377, LOC105852380, LOC105852411, LOC105852429, LOC105852430, LOC105852437, LOC105852441, LOC105852470, LOC105852488, LOC105852512, LOC105852516, LOC105852522, LOC105852540, LOC105852591, LOC105852599, LOC105852620, LOC105852631, LOC105852667, LOC105852752, LOC105852842, LOC105852853,
LOC105852867, LOC105852884, LOC105852904, LOC105852951, LOC105853029, LOC105853072, LOC105853093, LOC105853133, rpl14, TRNAD-GUC, TRNAG-UCC, TRNAW-CCA, UGT79B24, UGT84F2
